Organism: Isoptericola jiangsuensis. Proteins placed by automatic annotation (unreviewed entries).

Sub-pathway: XMP from IMP
Step 1 of 1: IMP dehydrogenase (EC 1.1.1.205). Genes: guaB (ATJ88_0924, A0A2A9ESZ2)
  IMP + NAD(+) + H2O = XMP + NADH + H(+) [RHEA:11708]

Pathway: XMP biosynthesis via de novo pathway (purine metabolism) in Isoptericola jiangsuensis.
